Ligand: prok2
Organism: Xenopus tropicalis

Receptors in cell-cell communication lists:
1. prokr2: listed by ConnectomeDB2025; inferred from the human pair; PMID 11886876, 12054613, 15772293, 12024206